Fatty acid biosynthesis in Crocodylus porosus

Class: Lipid metabolism. Proteins placed by automatic annotation (unreviewed entries).

Member: 3-hydroxyacyl-[acyl-carrier-protein] dehydratase (EC 4.2.1.59); 3-oxoacyl-[acyl-carrier-protein] reductase (EC 1.1.1.100); beta-ketoacyl-[acyl-carrier-protein] synthase I (EC 2.3.1.41); [acyl-carrier-protein] S-malonyltransferase (EC 2.3.1.39); enoyl-[acyl-carrier-protein] reductase (NADPH, Re-specific) (EC 1.3.1.39); enoyl-[acyl-carrier-protein] reductase (EC 1.3.1.104); oleoyl-[acyl-carrier-protein] hydrolase (EC 3.1.2.14); [acyl-carrier-protein] S-acetyltransferase (EC 2.3.1.38). Genes: FASN (A0A7M4FU55)
  a (3R)-hydroxyacyl-[ACP] = a (2E)-enoyl-[ACP] + H2O [RHEA:13097]
  (3R)-hydroxydecanoyl-[ACP] = (2E)-decenoyl-[ACP] + H2O [RHEA:41860]
  a (3R)-hydroxyacyl-[ACP] + NADP(+) = a 3-oxoacyl-[ACP] + NADPH + H(+) [RHEA:17397]
  a fatty acyl-[ACP] + malonyl-[ACP] + H(+) = a 3-oxoacyl-[ACP] + holo-[ACP] + CO2 [RHEA:22836]
  holo-[ACP] + malonyl-CoA = malonyl-[ACP] + CoA [RHEA:41792]
  hexanoyl-[ACP] + malonyl-[ACP] + H(+) = 3-oxooctanoyl-[ACP] + holo-[ACP] + CO2 [RHEA:41836]
  tetradecanoyl-[ACP] + malonyl-[ACP] + H(+) = 3-oxohexadecanoyl-[ACP] + holo-[ACP] + CO2 [RHEA:41900]
  decanoyl-[ACP] + malonyl-[ACP] + H(+) = 3-oxododecanoyl-[ACP] + holo-[ACP] + CO2 [RHEA:41868]
  dodecanoyl-[ACP] + malonyl-[ACP] + H(+) = 3-oxotetradecanoyl-[ACP] + holo-[ACP] + CO2 [RHEA:41884]
  octanoyl-[ACP] + malonyl-[ACP] + H(+) = 3-oxodecanoyl-[ACP] + holo-[ACP] + CO2 [RHEA:41852]
  butanoyl-[ACP] + malonyl-[ACP] + H(+) = 3-oxohexanoyl-[ACP] + holo-[ACP] + CO2 [RHEA:41820]
  a 2,3-saturated acyl-[ACP] + NADP(+) = a (2E)-enoyl-[ACP] + NADPH + H(+) [RHEA:22564]
  (3R)-hydroxyhexadecanoyl-[ACP] = (2E)-hexadecenoyl-[ACP] + H2O [RHEA:41908]
  3-oxooctanoyl-[ACP] + NADPH + H(+) = (3R)-hydroxyoctanoyl-[ACP] + NADP(+) [RHEA:41840]
  (3R)-hydroxytetradecanoyl-[ACP] = (2E)-tetradecenoyl-[ACP] + H2O [RHEA:41892]
  (3R)-hydroxyhexanoyl-[ACP] = (2E)-hexenoyl-[ACP] + H2O [RHEA:41828]
  3-oxodecanoyl-[ACP] + NADPH + H(+) = (3R)-hydroxydecanoyl-[ACP] + NADP(+) [RHEA:41856]
  (2E)-butenoyl-[ACP] + NADPH + H(+) = butanoyl-[ACP] + NADP(+) [RHEA:41812]
  3-oxohexadecanoyl-[ACP] + NADPH + H(+) = (3R)-hydroxyhexadecanoyl-[ACP] + NADP(+) [RHEA:41904]
  3-oxobutanoyl-[ACP] + NADPH + H(+) = (3R)-hydroxybutanoyl-[ACP] + NADP(+) [RHEA:41804]
  3-oxohexanoyl-[ACP] + NADPH + H(+) = (3R)-hydroxyhexanoyl-[ACP] + NADP(+) [RHEA:41824]
  hexadecanoyl-[ACP] + malonyl-[ACP] + H(+) = 3-oxooctadecanoyl-[ACP] + holo-[ACP] + CO2 [RHEA:41916]
  (3R)-hydroxydodecanoyl-[ACP] = (2E)-dodecenoyl-[ACP] + H2O [RHEA:41876]
  (3R)-hydroxybutanoyl-[ACP] = (2E)-butenoyl-[ACP] + H2O [RHEA:41808]
  (3R)-hydroxyoctanoyl-[ACP] = (2E)-octenoyl-[ACP] + H2O [RHEA:41844]
  tetradecanoyl-[ACP] + H2O = tetradecanoate + holo-[ACP] + H(+) [RHEA:30123]
  3-oxooctadecanoyl-[ACP] + NADPH + H(+) = (3R)-hydroxyoctadecanoyl-[ACP] + NADP(+) [RHEA:41920]
  hexadecanoyl-[ACP] + H2O = hexadecanoate + holo-[ACP] + H(+) [RHEA:41932]
  (2E)-hexenoyl-[ACP] + NADPH + H(+) = hexanoyl-[ACP] + NADP(+) [RHEA:41832]
  (2E)-hexadecenoyl-[ACP] + NADPH + H(+) = hexadecanoyl-[ACP] + NADP(+) [RHEA:41912]
  (2E)-octenoyl-[ACP] + NADPH + H(+) = octanoyl-[ACP] + NADP(+) [RHEA:41848]
  (3R)-hydroxyoctadecanoyl-[ACP] = (2E)-octadecenoyl-[ACP] + H2O [RHEA:41924]
  (2E)-octadecenoyl-[ACP] + NADPH + H(+) = octadecanoyl-[ACP] + NADP(+) [RHEA:41928]
  (2E)-decenoyl-[ACP] + NADPH + H(+) = decanoyl-[ACP] + NADP(+) [RHEA:41864]
  (2E)-dodecenoyl-[ACP] + NADPH + H(+) = dodecanoyl-[ACP] + NADP(+) [RHEA:41880]
  acetyl-[ACP] + malonyl-[ACP] + H(+) = 3-oxobutanoyl-[ACP] + holo-[ACP] + CO2 [RHEA:41800]
  3-oxotetradecanoyl-[ACP] + NADPH + H(+) = (3R)-hydroxytetradecanoyl-[ACP] + NADP(+) [RHEA:41888]
  3-oxododecanoyl-[ACP] + NADPH + H(+) = (3R)-hydroxydodecanoyl-[ACP] + NADP(+) [RHEA:41872]
  holo-[ACP] + acetyl-CoA = acetyl-[ACP] + CoA [RHEA:41788]
  (2E)-tetradecenoyl-[ACP] + NADPH + H(+) = tetradecanoyl-[ACP] + NADP(+) [RHEA:41896]
Member: 3-hydroxyacyl-[acyl-carrier-protein] dehydratase (EC 4.2.1.59); 3-oxoacyl-[acyl-carrier-protein] reductase (EC 1.1.1.100); beta-ketoacyl-[acyl-carrier-protein] synthase I (EC 2.3.1.41); [acyl-carrier-protein] S-malonyltransferase (EC 2.3.1.39); enoyl-[acyl-carrier-protein] reductase (NADPH, Re-specific) (EC 1.3.1.39); enoyl-[acyl-carrier-protein] reductase (EC 1.3.1.104); [acyl-carrier-protein] S-acetyltransferase (EC 2.3.1.38); oleoyl-[acyl-carrier-protein] hydrolase (EC 3.1.2.14). Genes: FASN (A0A7M4FU90)
  a (3R)-hydroxyacyl-[ACP] = a (2E)-enoyl-[ACP] + H2O [RHEA:13097]
  (3R)-hydroxydecanoyl-[ACP] = (2E)-decenoyl-[ACP] + H2O [RHEA:41860]
  a (3R)-hydroxyacyl-[ACP] + NADP(+) = a 3-oxoacyl-[ACP] + NADPH + H(+) [RHEA:17397]
  a fatty acyl-[ACP] + malonyl-[ACP] + H(+) = a 3-oxoacyl-[ACP] + holo-[ACP] + CO2 [RHEA:22836]
  holo-[ACP] + malonyl-CoA = malonyl-[ACP] + CoA [RHEA:41792]
  octanoyl-[ACP] + malonyl-[ACP] + H(+) = 3-oxodecanoyl-[ACP] + holo-[ACP] + CO2 [RHEA:41852]
  decanoyl-[ACP] + malonyl-[ACP] + H(+) = 3-oxododecanoyl-[ACP] + holo-[ACP] + CO2 [RHEA:41868]
  dodecanoyl-[ACP] + malonyl-[ACP] + H(+) = 3-oxotetradecanoyl-[ACP] + holo-[ACP] + CO2 [RHEA:41884]
  hexanoyl-[ACP] + malonyl-[ACP] + H(+) = 3-oxooctanoyl-[ACP] + holo-[ACP] + CO2 [RHEA:41836]
  tetradecanoyl-[ACP] + malonyl-[ACP] + H(+) = 3-oxohexadecanoyl-[ACP] + holo-[ACP] + CO2 [RHEA:41900]
  butanoyl-[ACP] + malonyl-[ACP] + H(+) = 3-oxohexanoyl-[ACP] + holo-[ACP] + CO2 [RHEA:41820]
  a 2,3-saturated acyl-[ACP] + NADP(+) = a (2E)-enoyl-[ACP] + NADPH + H(+) [RHEA:22564]
  (3R)-hydroxyhexadecanoyl-[ACP] = (2E)-hexadecenoyl-[ACP] + H2O [RHEA:41908]
  (3R)-hydroxyoctanoyl-[ACP] = (2E)-octenoyl-[ACP] + H2O [RHEA:41844]
  3-oxohexadecanoyl-[ACP] + NADPH + H(+) = (3R)-hydroxyhexadecanoyl-[ACP] + NADP(+) [RHEA:41904]
  (3R)-hydroxydodecanoyl-[ACP] = (2E)-dodecenoyl-[ACP] + H2O [RHEA:41876]
  (2E)-butenoyl-[ACP] + NADPH + H(+) = butanoyl-[ACP] + NADP(+) [RHEA:41812]
  3-oxohexanoyl-[ACP] + NADPH + H(+) = (3R)-hydroxyhexanoyl-[ACP] + NADP(+) [RHEA:41824]
  hexadecanoyl-[ACP] + malonyl-[ACP] + H(+) = 3-oxooctadecanoyl-[ACP] + holo-[ACP] + CO2 [RHEA:41916]
  (3R)-hydroxybutanoyl-[ACP] = (2E)-butenoyl-[ACP] + H2O [RHEA:41808]
  3-oxobutanoyl-[ACP] + NADPH + H(+) = (3R)-hydroxybutanoyl-[ACP] + NADP(+) [RHEA:41804]
  (3R)-hydroxytetradecanoyl-[ACP] = (2E)-tetradecenoyl-[ACP] + H2O [RHEA:41892]
  (3R)-hydroxyhexanoyl-[ACP] = (2E)-hexenoyl-[ACP] + H2O [RHEA:41828]
  3-oxodecanoyl-[ACP] + NADPH + H(+) = (3R)-hydroxydecanoyl-[ACP] + NADP(+) [RHEA:41856]
  3-oxooctanoyl-[ACP] + NADPH + H(+) = (3R)-hydroxyoctanoyl-[ACP] + NADP(+) [RHEA:41840]
  (2E)-decenoyl-[ACP] + NADPH + H(+) = decanoyl-[ACP] + NADP(+) [RHEA:41864]
  (2E)-dodecenoyl-[ACP] + NADPH + H(+) = dodecanoyl-[ACP] + NADP(+) [RHEA:41880]
  3-oxooctadecanoyl-[ACP] + NADPH + H(+) = (3R)-hydroxyoctadecanoyl-[ACP] + NADP(+) [RHEA:41920]
  holo-[ACP] + acetyl-CoA = acetyl-[ACP] + CoA [RHEA:41788]
  3-oxododecanoyl-[ACP] + NADPH + H(+) = (3R)-hydroxydodecanoyl-[ACP] + NADP(+) [RHEA:41872]
  (2E)-octadecenoyl-[ACP] + NADPH + H(+) = octadecanoyl-[ACP] + NADP(+) [RHEA:41928]
  (2E)-tetradecenoyl-[ACP] + NADPH + H(+) = tetradecanoyl-[ACP] + NADP(+) [RHEA:41896]
  (2E)-hexenoyl-[ACP] + NADPH + H(+) = hexanoyl-[ACP] + NADP(+) [RHEA:41832]
  (2E)-hexadecenoyl-[ACP] + NADPH + H(+) = hexadecanoyl-[ACP] + NADP(+) [RHEA:41912]
  acetyl-[ACP] + malonyl-[ACP] + H(+) = 3-oxobutanoyl-[ACP] + holo-[ACP] + CO2 [RHEA:41800]
  3-oxotetradecanoyl-[ACP] + NADPH + H(+) = (3R)-hydroxytetradecanoyl-[ACP] + NADP(+) [RHEA:41888]
  hexadecanoyl-[ACP] + H2O = hexadecanoate + holo-[ACP] + H(+) [RHEA:41932]
  (2E)-octenoyl-[ACP] + NADPH + H(+) = octanoyl-[ACP] + NADP(+) [RHEA:41848]
  (3R)-hydroxyoctadecanoyl-[ACP] = (2E)-octadecenoyl-[ACP] + H2O [RHEA:41924]
  tetradecanoyl-[ACP] + H2O = tetradecanoate + holo-[ACP] + H(+) [RHEA:30123]
Member: 3-hydroxyacyl-[acyl-carrier-protein] dehydratase (EC 4.2.1.59); 3-oxoacyl-[acyl-carrier-protein] reductase (EC 1.1.1.100); beta-ketoacyl-[acyl-carrier-protein] synthase I (EC 2.3.1.41); [acyl-carrier-protein] S-malonyltransferase (EC 2.3.1.39); enoyl-[acyl-carrier-protein] reductase (NADPH, Re-specific) (EC 1.3.1.39); enoyl-[acyl-carrier-protein] reductase (EC 1.3.1.104); [acyl-carrier-protein] S-acetyltransferase (EC 2.3.1.38); oleoyl-[acyl-carrier-protein] hydrolase (EC 3.1.2.14). Genes: FASN (A0A7M4FU87)
  a (3R)-hydroxyacyl-[ACP] = a (2E)-enoyl-[ACP] + H2O [RHEA:13097]
  (3R)-hydroxydecanoyl-[ACP] = (2E)-decenoyl-[ACP] + H2O [RHEA:41860]
  a (3R)-hydroxyacyl-[ACP] + NADP(+) = a 3-oxoacyl-[ACP] + NADPH + H(+) [RHEA:17397]
  a fatty acyl-[ACP] + malonyl-[ACP] + H(+) = a 3-oxoacyl-[ACP] + holo-[ACP] + CO2 [RHEA:22836]
  holo-[ACP] + malonyl-CoA = malonyl-[ACP] + CoA [RHEA:41792]
  tetradecanoyl-[ACP] + malonyl-[ACP] + H(+) = 3-oxohexadecanoyl-[ACP] + holo-[ACP] + CO2 [RHEA:41900]
  decanoyl-[ACP] + malonyl-[ACP] + H(+) = 3-oxododecanoyl-[ACP] + holo-[ACP] + CO2 [RHEA:41868]
  hexanoyl-[ACP] + malonyl-[ACP] + H(+) = 3-oxooctanoyl-[ACP] + holo-[ACP] + CO2 [RHEA:41836]
  dodecanoyl-[ACP] + malonyl-[ACP] + H(+) = 3-oxotetradecanoyl-[ACP] + holo-[ACP] + CO2 [RHEA:41884]
  octanoyl-[ACP] + malonyl-[ACP] + H(+) = 3-oxodecanoyl-[ACP] + holo-[ACP] + CO2 [RHEA:41852]
  butanoyl-[ACP] + malonyl-[ACP] + H(+) = 3-oxohexanoyl-[ACP] + holo-[ACP] + CO2 [RHEA:41820]
  a 2,3-saturated acyl-[ACP] + NADP(+) = a (2E)-enoyl-[ACP] + NADPH + H(+) [RHEA:22564]
  (3R)-hydroxyhexadecanoyl-[ACP] = (2E)-hexadecenoyl-[ACP] + H2O [RHEA:41908]
  (3R)-hydroxytetradecanoyl-[ACP] = (2E)-tetradecenoyl-[ACP] + H2O [RHEA:41892]
  (3R)-hydroxyhexanoyl-[ACP] = (2E)-hexenoyl-[ACP] + H2O [RHEA:41828]
  3-oxodecanoyl-[ACP] + NADPH + H(+) = (3R)-hydroxydecanoyl-[ACP] + NADP(+) [RHEA:41856]
  (3R)-hydroxydodecanoyl-[ACP] = (2E)-dodecenoyl-[ACP] + H2O [RHEA:41876]
  3-oxooctanoyl-[ACP] + NADPH + H(+) = (3R)-hydroxyoctanoyl-[ACP] + NADP(+) [RHEA:41840]
  (2E)-butenoyl-[ACP] + NADPH + H(+) = butanoyl-[ACP] + NADP(+) [RHEA:41812]
  3-oxobutanoyl-[ACP] + NADPH + H(+) = (3R)-hydroxybutanoyl-[ACP] + NADP(+) [RHEA:41804]
  (3R)-hydroxybutanoyl-[ACP] = (2E)-butenoyl-[ACP] + H2O [RHEA:41808]
  3-oxohexanoyl-[ACP] + NADPH + H(+) = (3R)-hydroxyhexanoyl-[ACP] + NADP(+) [RHEA:41824]
  hexadecanoyl-[ACP] + malonyl-[ACP] + H(+) = 3-oxooctadecanoyl-[ACP] + holo-[ACP] + CO2 [RHEA:41916]
  3-oxohexadecanoyl-[ACP] + NADPH + H(+) = (3R)-hydroxyhexadecanoyl-[ACP] + NADP(+) [RHEA:41904]
  (3R)-hydroxyoctanoyl-[ACP] = (2E)-octenoyl-[ACP] + H2O [RHEA:41844]
  holo-[ACP] + acetyl-CoA = acetyl-[ACP] + CoA [RHEA:41788]
  tetradecanoyl-[ACP] + H2O = tetradecanoate + holo-[ACP] + H(+) [RHEA:30123]
  3-oxooctadecanoyl-[ACP] + NADPH + H(+) = (3R)-hydroxyoctadecanoyl-[ACP] + NADP(+) [RHEA:41920]
  (2E)-hexenoyl-[ACP] + NADPH + H(+) = hexanoyl-[ACP] + NADP(+) [RHEA:41832]
  (2E)-hexadecenoyl-[ACP] + NADPH + H(+) = hexadecanoyl-[ACP] + NADP(+) [RHEA:41912]
  (2E)-decenoyl-[ACP] + NADPH + H(+) = decanoyl-[ACP] + NADP(+) [RHEA:41864]
  (2E)-dodecenoyl-[ACP] + NADPH + H(+) = dodecanoyl-[ACP] + NADP(+) [RHEA:41880]
  acetyl-[ACP] + malonyl-[ACP] + H(+) = 3-oxobutanoyl-[ACP] + holo-[ACP] + CO2 [RHEA:41800]
  3-oxotetradecanoyl-[ACP] + NADPH + H(+) = (3R)-hydroxytetradecanoyl-[ACP] + NADP(+) [RHEA:41888]
  hexadecanoyl-[ACP] + H2O = hexadecanoate + holo-[ACP] + H(+) [RHEA:41932]
  (2E)-octadecenoyl-[ACP] + NADPH + H(+) = octadecanoyl-[ACP] + NADP(+) [RHEA:41928]
  (2E)-octenoyl-[ACP] + NADPH + H(+) = octanoyl-[ACP] + NADP(+) [RHEA:41848]
  (3R)-hydroxyoctadecanoyl-[ACP] = (2E)-octadecenoyl-[ACP] + H2O [RHEA:41924]
  3-oxododecanoyl-[ACP] + NADPH + H(+) = (3R)-hydroxydodecanoyl-[ACP] + NADP(+) [RHEA:41872]
  (2E)-tetradecenoyl-[ACP] + NADPH + H(+) = tetradecanoyl-[ACP] + NADP(+) [RHEA:41896]
Member: very-long-chain 3-oxoacyl-CoA synthase (EC 2.3.1.199). Genes: ELOVL4 (A0A7M4FA88)
  a very-long-chain acyl-CoA + malonyl-CoA + H(+) = a very-long-chain 3-oxoacyl-CoA + CO2 + CoA [RHEA:32727]
Member: very-long-chain 3-oxoacyl-CoA synthase (EC 2.3.1.199). Genes: ELOVL6 (A0A7M4ECQ1)
  a very-long-chain acyl-CoA + malonyl-CoA + H(+) = a very-long-chain 3-oxoacyl-CoA + CO2 + CoA [RHEA:32727]
  hexadecanoyl-CoA + malonyl-CoA + H(+) = 3-oxooctadecanoyl-CoA + CO2 + CoA [RHEA:35315]
  (9Z,12Z,15Z)-octadecatrienoyl-CoA + malonyl-CoA + H(+) = (11Z,14Z,17Z)-3-oxoeicosatrienoyl-CoA + CO2 + CoA [RHEA:36523]
  (9Z,12Z)-octadecadienoyl-CoA + malonyl-CoA + H(+) = (11Z,14Z)-3-oxoicosa-11,14-dienoyl-CoA + CO2 + CoA [RHEA:36503]
  (9Z)-octadecenoyl-CoA + malonyl-CoA + H(+) = 3-oxo-(11Z)-eicosenoyl-CoA + CO2 + CoA [RHEA:36511]
  (9Z)-hexadecenoyl-CoA + malonyl-CoA + H(+) = 3-oxo-(11Z)-octadecenoyl-CoA + CO2 + CoA [RHEA:39675]
  tetradecanoyl-CoA + malonyl-CoA + H(+) = 3-oxohexadecanoyl-CoA + CO2 + CoA [RHEA:39167]
  dodecanoyl-CoA + malonyl-CoA + H(+) = 3-oxotetradecanoyl-CoA + CO2 + CoA [RHEA:60140]
Member: [acyl-carrier-protein] S-malonyltransferase (EC 2.3.1.39). Genes: MCAT (A0A7M4E499), LOC109307568 (A0A7M4ELK2)
  holo-[ACP] + malonyl-CoA = malonyl-[ACP] + CoA [RHEA:41792]
Member: very-long-chain (3R)-3-hydroxyacyl-CoA dehydratase (EC 4.2.1.134). Genes: HACD3 (A0A7M4DVR3), HACD2 (A0A7M4DZW5), HACD1 (A0A7M4EWM5), HACD4 (A0A7M4FFX1)
  a very-long-chain (3R)-3-hydroxyacyl-CoA = a very-long-chain (2E)-enoyl-CoA + H2O [RHEA:45812]
  (3R)-hydroxyhexadecanoyl-CoA = (2E)-hexadecenoyl-CoA + H2O [RHEA:39159]
